Clusters of the STRING functional association network
Organism: Pseudomonas citronellolis

Positive regulation of single-species biofilm formation on inanimate substrate, and Transcription regulator LuxR, C-terminal: fixL_2, todT_1, tmoT_2, todT_3, tmoS_1, todT_2, fixL_3
Signal transduction histidine kinase, DctB (C4-dicarboxylate transport system regulator), and Regulation of organic acid transport: dctD_1, dctB_1, dctB_3, dctD_2, dctB_4, dctD_3
Helix_turn_helix, Lux Regulon, and Signal transduction histidine kinase, subgroup 3, dimerisation and phosphoacceptor domain: nreB, uvrY_1, ANI13594.1, rcsB_1, bvgA_1, bvgA_2, rcsB_2, liaS, exaE, nreC_1, malT_1, ANI18496.1, narL_1, narX_1, uvrY_2, rcsB_3, degU_2, ANI16737.1, bvgA_4, narX_2, narL_3, ANI17511.1
Helix_turn_helix, Lux Regulon, and Signal transduction histidine kinase, subgroup 3, dimerisation and phosphoacceptor domain: nreB, uvrY_1, rcsB_2, liaS, exaE, nreC_1, malT_1, ANI18496.1, narL_1, narX_1, uvrY_2, rcsB_3, bvgA_4, narX_2, narL_3, ANI17511.1
Signal transduction histidine kinase, subgroup 3, dimerisation and phosphoacceptor domain, and Transcription regulator LuxR, C-terminal: nreB, uvrY_1, rcsB_2, liaS, exaE, narL_1, narX_1, rcsB_3, bvgA_4, narX_2, narL_3
Histidine kinase, and Transcription regulator LuxR, C-terminal: rcsB_2, narL_1, narX_1, rcsB_3, narX_2, narL_3
Signal transduction histidine kinase, subgroup 3, dimerisation and phosphoacceptor domain, and Transcription regulator LuxR, C-terminal: nreB, uvrY_1, liaS, exaE, bvgA_4
Flagellar assembly: flgB_1, flgC_1, flgD_1, flgE_1, flgF_1, flgG_1, flgH_1, flgI_1, flgJ, flgK_1, flgL_1, fliE, fliF_1, fliG_1, fliH_1, fliI_1, fliJ, flhA_1, motC, motB_1, flhA_2, fliR_1, fliQ_1, fliP_1, fliN_1, ANI14847.1, fliF_2, fliG_2, fliH, fliI, fliD_2, fliS_2, lafT, lafU, hag, ANI18446.1, flgB_2, flgC_2, flgD, flgE, flgF_2, flgG_2, flgH_2, flgI_2, flgK_2, flgL_2, flhB_3, fliR_2, fliQ_2, fliP_2, fliO, fliN_2, fliM, ANI16449.1, ANI16450.1, motB_2, motA
Flagellar assembly: flgB_1, flgC_1, flgD_1, flgE_1, flgF_1, flgG_1, flgH_1, flgI_1, flgJ, flgK_1, flgL_1, fliE, fliF_1, fliG_1, fliH_1, fliI_1, fliJ, flhA_1, flhA_2, fliR_1, fliQ_1, fliP_1, fliN_1, ANI14847.1, fliF_2, fliG_2, fliH, fliI, fliD_2, fliS_2, hag, ANI18446.1, flgB_2, flgC_2, flgD, flgE, flgF_2, flgG_2, flgH_2, flgI_2, flgK_2, flgL_2, flhB_3, fliR_2, fliQ_2, fliP_2, fliO, fliN_2, fliM, ANI16449.1, ANI16450.1
Flagellar assembly: flgB_1, flgC_1, flgD_1, flgE_1, flgF_1, flgG_1, flgH_1, flgI_1, flgJ, flgK_1, flgL_1, fliE, fliF_1, fliG_1, fliH_1, fliI_1, fliJ, flhA_1, flhA_2, fliR_1, fliQ_1, fliP_1, fliN_1, ANI14847.1, fliF_2, fliG_2, fliH, fliI, ANI18446.1, flgB_2, flgC_2, flgD, flgE, flgF_2, flgG_2, flgH_2, flgI_2, flgK_2, flgL_2, flhB_3, fliR_2, fliQ_2, fliP_2, fliN_2, fliM
Mixed, incl. Bacterial-type flagellum basal body, rod, and Bacterial-type flagellum hook: flgB_1, flgC_1, flgD_1, flgE_1, flgF_1, flgG_1, flgH_1, flgI_1, flgJ, flgK_1, flgL_1, ANI14847.1, fliF_2, fliG_2, fliH, fliI, ANI18446.1, flgB_2, flgC_2, flgD, flgE, flgF_2, flgG_2, flgH_2, flgI_2, flgK_2, flgL_2
DNA damage, and DNA-templated DNA replication: dnaA, dnaN, recF_1, gyrB, polA, uvrD, recQ_1, dnaG, uvrA_1, ssb_1, holA, yacG, recC, recB, recD, ANI13666.1, gyrA, uvrB, topA, sulA, lexA_1, holB, lexA_2, dnaE2, ANI14978.1, ANI14979.1, ANI18508.1, ANI15635.1, uvrC, uvrA_2, recR, ANI15888.1, dnaX, ligA, dnaQ, rnhA, ANI16090.1, deaD, ANI16204.1, recQ_2, dinB, recX, recA, mutS, rpoS, dnaE, hda, polB, recJ, holC, ANI17147.1, sbcB, recN, radA, dnaB, mutL, ligB, rep
Bacterial-type flagellum basal body, rod, and Bacterial-type flagellum hook: flgB_1, flgC_1, flgD_1, flgE_1, flgF_1, flgG_1, flgH_1, flgI_1, flgJ, flgK_1, flgL_1, flgB_2, flgC_2, flgD, flgE, flgF_2, flgG_2, flgH_2, flgI_2, flgK_2, flgL_2
Flagella basal body rod protein, and Bacterial-type flagellum basal body, distal rod: flgB_1, flgC_1, flgD_1, flgE_1, flgF_1, flgG_1, flgH_1, flgI_1, flgJ, flgK_1
Bacterial-type flagellum basal body, distal rod, and Amidase activity: flgG_1, flgH_1, flgI_1, flgJ, flgK_1
DNA replication, and DNA damage sensor activity: dnaA, dnaN, recF_1, gyrB, polA, uvrD, recQ_1, dnaG, uvrA_1, ssb_1, holA, yacG, ANI13666.1, gyrA, uvrB, topA, sulA, lexA_1, holB, lexA_2, dnaE2, ANI14978.1, ANI14979.1, ANI18508.1, ANI15635.1, uvrC, uvrA_2, recR, ANI15888.1, dnaX, ligA, dnaQ, rnhA, ANI16090.1, deaD, ANI16204.1, recQ_2, dinB, recX, recA, mutS, rpoS, dnaE, hda, polB, holC, ANI17147.1, recN, radA, dnaB, mutL, ligB, rep
DNA replication, and DNA repair complex: dnaA, dnaN, recF_1, gyrB, polA, uvrD, recQ_1, dnaG, uvrA_1, ssb_1, holA, yacG, ANI13666.1, gyrA, uvrB, topA, holB, ANI18508.1, ANI15635.1, uvrC, uvrA_2, recR, ANI15888.1, dnaX, ligA, dnaQ, rnhA, ANI16090.1, deaD, ANI16204.1, recQ_2, dinB, mutS, rpoS, dnaE, hda, polB, holC, dnaB, mutL, ligB, rep
Bacterial-type flagellum basal body, rod, and FlgD Ig-like domain: flgB_2, flgC_2, flgD, flgE, flgF_2, flgG_2, flgH_2, flgI_2, flgK_2, flgL_2
Flagellar basal body rod protein, N-terminal: flgB_2, flgC_2, flgD, flgE, flgF_2
Mixed, incl. Nucleotide excision repair, and Mismatched DNA binding: gyrB, polA, uvrD, recQ_1, uvrA_1, ssb_1, yacG, ANI13666.1, gyrA, uvrB, topA, ANI18508.1, ANI15635.1, uvrC, uvrA_2, ligA, deaD, ANI16204.1, recQ_2, dinB, mutS, polB, mutL, ligB, rep
Cytoskeletal motor activity: ANI14847.1, fliF_2, fliG_2, fliH, fliI
Mixed, incl. DNA/RNA polymerase superfamily, and RecQ zinc-binding: polA, recQ_1, ssb_1, topA, ANI18508.1, ANI15635.1, deaD, ANI16204.1, recQ_2, dinB, polB
Cytoskeletal motor activity, and Bacterial flagellum protein export: fliE, fliF_1, fliG_1, fliH_1, fliI_1, fliJ, flhA_1, flhA_2, fliR_1, fliQ_1, fliP_1, fliN_1, flhB_3, fliR_2, fliQ_2, fliP_2, fliN_2, fliM
Mixed, incl. Bacterial flagellum protein export, and SpoA-like superfamily: fliG_1, flhA_1, fliR_1, fliQ_1, fliP_1, fliN_1, flhB_3, fliR_2, fliQ_2, fliP_2, fliN_2, fliM
Flagellar rotation, and Bacterial flagellum protein export: fliG_1, flhB_3, fliR_2, fliQ_2, fliP_2, fliN_2, fliM
DNA/RNA polymerase superfamily, and DNA topoisomerase, type IA: polA, ssb_1, topA, ANI16204.1, dinB, polB
Cytoskeletal motor activity: fliE, fliF_1, fliH_1, fliI_1, fliJ
Motility protein A-like, and Motility protein B-like, N-terminal domain: motC, motB_1, lafT, lafU, motB_2, motA
Flagellin hook IN motif, and Flagellar protein FliS: ANI13941.1, ANI13942.1, ANI13943.1, ANI13944.1, ANI13945.1
FlgN protein, and Anti-sigma-28 factor, FlgM: ANI13926.1, ANI13927.1, fliA, ANI14853.1, ANI14854.1, lafS
Taxis: pctA_1, mcpS_2, pctC_1, pctB_1, pctA_2, pctC_2, mcpS_3, pctB_2, cheV_1, cheR2, cheY_2, ANI14095.1, cheA_2, cheB1, cheW_2, cheV_2, pctC_4, aer_1, ctpH, pctB_3, cheB_2, cheR_2, cheW_3, tsr, mcpS_7, mcpS_8, cph2_11, cheB_3, frzE, ANI16921.1, wspC, ANI16923.1, mcpB_2, pctC_5, mcpS_9, mcpS_10, pctB_5, pctC_6
Bacterial chemotaxis, and CheW-like domain: pctC_1, pctB_1, pctA_2, pctC_2, mcpS_3, pctB_2, cheV_1, cheR2, cheY_2, ANI14095.1, cheA_2, cheB1, cheW_2, cheV_2, pctC_4, aer_1, pctB_3, cheB_2, cheR_2, cheW_3, tsr, mcpS_7, mcpS_8, cph2_11, cheB_3, frzE, ANI16921.1, wspC, ANI16923.1, mcpB_2, pctC_5, mcpS_9, pctC_6
Taxis: pctC_1, pctB_1, pctA_2, pctB_2, cheV_1, cheR2, cheY_2, ANI14095.1, cheA_2, cheB1, cheW_2, cheV_2, pctC_4, aer_1, cheB_2, cheR_2, cheW_3, tsr, mcpS_7, cph2_11, cheB_3, frzE, ANI16921.1, wspC, ANI16923.1, mcpB_2, pctC_5, pctC_6
Bacterial chemotaxis: pctC_1, pctB_1, pctA_2, pctB_2, cheV_1, cheR2, cheY_2, ANI14095.1, cheA_2, cheB1, cheW_2, cheV_2, pctC_4, aer_1, cheB_2, cheR_2, cheW_3, tsr, mcpS_7
Bacterial chemotaxis: pctA_2, cheV_1, cheR2, cheY_2, ANI14095.1, cheA_2, cheB1, cheW_2, cheV_2, aer_1, cheB_2, cheR_2, cheW_3, tsr
Mixed, incl. Histidine kinase CheA-like, homodimeric domain, and Protein deamination: cheY_2, ANI14095.1, cheA_2, cheB1, cheW_2
Mixed, incl. Chemotaxis protein methyltransferase CheR, and Aerotaxis: pctA_2, cheR2, cheB_2, cheR_2, cheW_3, tsr
Mixed, incl. Chemotaxis protein CheW, and Tetratricopeptide repeat: cheB_3, frzE, ANI16921.1, wspC, ANI16923.1, mcpB_2
Mixed, incl. AAA domain, and Anti-sigma factor antagonist activity: soj_1, ANI14101.1, ANI14103.1, A9C11_21855, ANI17571.1, ANI18153.1, cheY_3
Mixed, incl. Orc1-like, AAA ATPase domain, and Alternative NADH dehydrogenase: ANI14730.1, tmoT_3, cdhR_13, todT_4, tmoS_2
